L-tyrosine biosynthesis in Cohnella faecalis

Class: Amino-acid biosynthesis. Proteins placed by automatic annotation (unreviewed entries).

Sub-pathway: (4-hydroxyphenyl)pyruvate from prephenate (NAD(+) route)
Step 1 of 1: prephenate dehydrogenase (EC 1.3.1.12). Genes: D3H35_04000 (A0A398CR76)
  prephenate + NAD(+) = 3-(4-hydroxyphenyl)pyruvate + CO2 + NADH [RHEA:13869]
